Organism: Plasmodium falciparum

Inferred computationally, by protein orthology, from the curated human pathway; names of forms and residue numbers follow that pathway's proteins.

Steps in order:

(1) Aldolase tetramer cleaves F1,6PP
Equation: F1,6PP → GA3P + DHAP
Compartment: cytosol
Catalysed by: aldolase tetramer, fructose-bisphosphate aldolase activity (active unit: aldolase monomer) (EC 4.1.2.13)
Where:
  F1,6PP = beta-D-fructofuranose 1,6-bisphosphate(4-)
  GA3P = D-glyceraldehyde 3-phosphate(2-)
  DHAP = glycerone phosphate(2-)
  aldolase tetramer = any of ALDOB tetramer, fructose-bisphosphate aldolase C, class I holoenzyme
  ALDOB tetramer = complex of 4 ALDOB (FBPA)
  fructose-bisphosphate aldolase C, class I holoenzyme = complex of 4 ALDOC (FBPA)(1-364)
References, PMID: 3355497, 6696436, 7717389
Next: step 2

(2) TPI1 dimer isomerizes DHAP to GA3P
Equation: DHAP → GA3P
Compartment: cytosol
Catalysed by: TPI1 dimer, triose-phosphate isomerase activity (active unit: TPI1) (EC 5.3.1.1)
Where:
  TPI1 dimer = complex of 2 TPI1
References, PMID: 6434534, 16511037
Follows, from another pathway: ALDOB tetramer cleaves Fru-1-P to GA and DHAP
Next: step 3

(3) GADPH tetramer dehydrogenates GA3P
Equation: GA3P + NAD + Pi → H+ + NADH + 1,3BPG
Compartment: cytosol
Catalysed by: GAPDH tetramers, glyceraldehyde-3-phosphate dehydrogenase (NAD+) (phosphorylating) activity (active unit: GAPDH monomers) (EC 1.2.1.12)
Where:
  1,3BPG = 3-phosphonato-D-glyceroyl phosphate(4-)
  GAPDH tetramers = any of glyceraldehyde-3-phosphate dehydrogenase tetramer, glyceraldehyde-3-phosphate dehydrogenase, testis-specific, tetramer
  glyceraldehyde-3-phosphate dehydrogenase tetramer = complex of 4 GAPDH (PF3D7_1462800)
  glyceraldehyde-3-phosphate dehydrogenase, testis-specific, tetramer = complex of 4 GAPDHS (PF3D7_1462800)
References, PMID: 18910716, 183598, 7144574, 10714828, 18910717, 2793178, 3170585
Next: step 4, step 5

(4) PGK complexes dephosphorylate 1,3BPG
Equation: 1,3BPG + ADP → ATP + 3PG
Compartment: cytosol
Catalysed by: PGK complexes, phosphoglycerate kinase activity (active unit: PGK monomers) (EC 2.7.2.3)
Where:
  3PG = 3-phosphonato-D-glycerate(3-)
  PGK complexes = any of PGK1 complex, PGK2 complex
  PGK1 complex = complex of PGK1, Mg2+
  PGK2 complex = complex of PGK2, Mg2+
References, PMID: 7391027, 5009693, 6771269, 3453121, 1278465
Next: step 8

(5) BPGM dimer isomerises 1,3BPG to 2,3BPG
Equation: 1,3BPG → H+ + 2,3BPG
Compartment: cytosol
Catalysed by: BPGM dimer, bisphosphoglycerate mutase activity (active unit: Q8IIG6(2-259)) (EC 5.4.2.4)
Where:
  2,3BPG = 2,3-bisphosphonato-D-glycerate(5-)
  BPGM dimer = complex of 2 Q8IIG6(2-259)
References, PMID: 5687724, 4555506
Follows, from another pathway: PGK complexes (PGK1,2) phosphorylate 3PG to form 1,3BPG

(6) HK1,2,3,GCK,HKDC1 phosphorylate Glc to form G6P
Equation: ATP + Glc → H+ + G6P + ADP
Compartment: cytosol
Catalysed by: GCK, HK1, HK2, HK3, glucokinase activity (active unit: GCK, HK1, HK2, HK3) (EC 2.7.1.2)
Where:
  Glc = D-glucopyranose
  G6P = alpha-D-glucose 6-phosphate(2-)
  GCK, HK1, HK2, HK3 = any of GCK (PF3D7_0624000), HK1 (PF3D7_0624000), HK3 (PF3D7_0624000)
References, PMID: 34782236, 30517626, 8325892, 9493266, 1871135, 8786021, 7150652, 25648650, 11780755
Next: step 7, step 11
Leads on, in another pathway, to: G6PD multimers dehydrogenate G6P

(7) PGM2L1:Mg2+ phosphorylates G6P to G1,6BP
Equation: G6P + 1,3BPG → H+ + G1,6BP + 3PG
Compartment: cytosol
Catalysed by: PGM2L1:Mg2+, glucose-1,6-bisphosphate synthase activity (active unit: PGM2L1 (PF3D7_1012500)) (EC 2.7.1.106)
Where:
  G1,6BP = alpha-D-glucose 1,6-bisphosphate(4-)
  PGM2L1:Mg2+ = complex of Mg2+, PGM2L1 (PF3D7_1012500)
References, PMID: 18927083, 17804405
Follows, from another pathway: GPI dimer isomerizes Fru(6)P to G6P
Next: step 8

(8) PGAM dimers isomerise 3PG to 2PG
Equation: 3PG → 2PG
Compartment: cytosol
Catalysed by: PGAM dimers, phosphoglycerate mutase activity (active unit: PGAM monomers) (EC 5.4.2.11, 5.4.2.12)
Where:
  2PG = 2-phosphonato-D-glycerate(3-)
  PGAM dimers = any of phosphoglycerate mutase 1 dimer, phosphoglycerate mutase 2 dimer
  phosphoglycerate mutase 1 dimer = complex of 2 Q8IIG6(2-254)
  phosphoglycerate mutase 2 dimer = complex of 2 Q8IIG6(1-253)
References, PMID: 15710582, 4827367, 8447317, 2846554
Next: step 9

(9) Enolase dimers dehydrates 2PG
Equation: 2PG → PEP + H2O
Compartment: cytosol
Catalysed by: enolase dimer, phosphopyruvate hydratase activity (active unit: ENO monomers) (EC 4.2.1.11)
Where:
  PEP = phosphonatoenolpyruvate
  enolase dimer = any of enolase 1 dimer, (alpha), enolase 2 dimer, (gamma, neuronal), enolase 4 dimer
  enolase 1 dimer, (alpha) = complex of 2 ENO1, Mg2+
  enolase 2 dimer, (gamma, neuronal) = complex of 2 ENO2, Mg2+
  enolase 4 dimer = complex of 2 ENO4, Mg2+
References, PMID: 3529090, 2462567, 11506403, 4413246, 23446454, 3208766
Next: step 10

(10) Pyruvate kinase dephosphorylates PEP to PYR
Equation: H+ + PEP + ADP → ATP + PYR
Compartment: cytosol
Catalysed by: pyruvate kinase tetramer, pyruvate kinase activity (active unit: pyruvate kinase monomer) (EC 2.7.1.40)
Activators (+): F1,6PP
Negative regulators: Ac-CoA | Homologues of PolyUb-PKM-1 | cAMP | ATP [nucleoplasm]
Where:
  PYR = pyruvate
  pyruvate kinase tetramer = any of pyruvate kinase M1 complex, pyruvate kinase L complex
  pyruvate kinase M1 complex = complex of 4 Homologues of PKM-1, K+, Mg2+
  Homologues of PKM-1 = any of PKM-1 (PF3D7_0626800), PKM-1 (PF3D7_1037100)
  pyruvate kinase L complex = complex of K+, Mg2+, 4 PKLR-2 (PF3D7_0626800)
  Ac-CoA = acetyl-CoA(4-)
  Homologues of PolyUb-PKM-1 = any of PolyUb-PKM-1 (PF3D7_0626800), PolyUb-PKM-1 (PF3D7_1037100)
  PolyUb-PKM-1 (PF3D7_0626800): with ubiquitinylated lysine
  PolyUb-PKM-1 (PF3D7_1037100): with ubiquitinylated lysine
  cAMP = 3',5'-cyclic AMP(1-)
References, PMID: 18191611, 1896471, 34383978, 11960989, 3126495, 15996096, 2040271, 15982340
Leads on, in another pathway, to: VDAC1 transports PYR from cytosol to mitochondrial intermembrane space

(11) GPI dimer isomerizes G6P
Equation: G6P → Fru(6)P
Compartment: cytosol
Catalysed by: GPI dimer, glucose-6-phosphate isomerase activity (active unit: Q8ILA4) (EC 5.3.1.9)
Where:
  Fru(6)P = beta-D-fructofuranose 6-phosphate(2-)
  GPI dimer = complex of 2 Q8ILA4
References, PMID: 7989588, 13538944, 11371164
Leads on, in another pathway, to: GFPT1,2 transfer an amino group from L-Gln to F6P to form GlcN6P; MPI isomerises Fru6P to Man6P

Genes (sub-pathways included) (11): ENO, FBPA, PF3D7_0624000, PF3D7_0626800, PF3D7_1012500, PF3D7_1037100, PF3D7_1462800, PGK, Q8IIG6, Q8ILA4, TPI

These steps make up the pathway: Glycolysis
Reactome R-PFA-70171; GO: canonical glycolysis (GO:0061621)

Part of: Glucose metabolism
Contains the pathways:
- Regulation of Glucokinase by Glucokinase Regulatory Protein

References, PMID: 16051738